One subsystem of AGORA2 Enterorhabdus caecimuris B7, a genome-scale metabolic model of Enterorhabdus caecimuris B7, version 2.01: 3 reactions and 16 genes.

- Formate + NAD+ => CO2 + NADH in the cytosol. Formate Dehydrogenase (EC 1.2.1.2), encoded by C811_RS0104295 or (C811_RS15455 or C811_RS12195 or C811_RS14305 or C811_RS14820 or C811_RS10835 or C811_RS12580 or C811_RS0103880 or C811_RS08420 or C811_RS10910 or C811_RS15300 or C811_RS13525 or C811_RS12000) or fdhD.
- 2-phosphonatoglycolate(3-) + H2O => glycolate + phosphate in the cytosol. Phosphoglycolate Phosphatase (EC 3.1.3.18), encoded by C811_RS13425.
- L-tartrate => H2O + Oxaloacetate in the cytosol. L(+)-tartrate dehydratase (EC 4.2.1.32), encoded by C811_RS08295.

Subsystem: Glyoxylate and dicarboxylate metabolism